Pathway: Starch and sucrose metabolism - Chryseobacterium manosquense
KEGG pathway cmaq00500
Organism: Chryseobacterium manosquense (Prokaryotes > Bacteria > Bacteroidota > Chryseobacterium)
The steps and any description are KEGG's general ones. This genome's genes are matched to them by orthology.
Only part of this genome's gene assignments is listed here.
Class: Metabolism > Carbohydrate metabolism

## Reactions
- Amylose <=> Starch (R02110, EC 2.4.1.18). Catalysed by 1,4-alpha-glucan branching enzyme: glgB (H0S70_06610).
- Starch => D-Glucose 1-phosphate. Starch + Orthophosphate <=> Amylose + D-Glucose 1-phosphate (R02111, EC 2.4.1.1). Catalysed by glycogen phosphorylase: glgP (H0S70_02740).
- D-Glucose 6-phosphate <=> D-Fructose 6-phosphate (R00771, EC 5.3.1.9). Catalysed by glucose-6-phosphate isomerase: pgi (H0S70_11810).
- Starch <=> Dextrin + Maltose (R02112, EC 3.2.1.1). Catalysed by alpha-amylase: H0S70_00870.
- Maltodextrin => Maltose. Maltodextrin + H2O <=> Maltose (R11262, EC 3.2.1.1). Catalysed by alpha-amylase: H0S70_00870.

## Modules complete in this genome
- Glycogen biosynthesis, glucose-1P => glycogen/starch (M00854)
